Pentose phosphate pathway in Aurantiacibacter xanthus

Class: Carbohydrate degradation. Proteins placed by automatic annotation (unreviewed entries).

Sub-pathway: D-ribulose 5-phosphate from D-glucose 6-phosphate (oxidative stage)
Step 1 of 3: glucose-6-phosphate dehydrogenase (NADP(+)) (EC 1.1.1.49); glucose-6-phosphate dehydrogenase [NAD(P)(+)] (EC 1.1.1.363). Genes: zwf (D2V17_19290, A0A3A1P356)
  D-glucose 6-phosphate + NADP(+) = 6-phospho-D-glucono-1,5-lactone + NADPH + H(+) [RHEA:15841]
